Mureine biosynthesis in Candidatus Saccharibacteria bacterium oral taxon 955 PM004

Genome GCA_005697055.1 (Other_Bacteria); 10 of 11 orthologous groups present.

- MurA, UDP-N-acetylglucosamine enolpyruvyl transferase (COG0766; EC 2.5.1.7): FBF33_03500 (QCT40112.1, 507 aa)
- MurB, UDP-N-acetylmuramate dehydrogenase (COG0812; 1.3.1.98): FBF33_03470 (QCT40106.1, 339 aa)
- MurC, UDP-N-acetylmuramate-alanine ligase (COG0773; EC 6.3.2.8): FBF33_04000 (QCT40200.1, 420 aa)
- MurD, UDP-N-acetylmuramoylalanine-D-glutamate ligase (COG0771; EC 6.3.2.9): FBF33_01050 (QCT39667.1, 426 aa)
- MurE, UDP-N-acetylmuramyl tripeptide synthase (COG0769; EC 6.3.2.13): FBF33_00190 (QCT39512.1, 431 aa), FBF33_03555 (QCT40119.1, 424 aa)
- MurF, UDP-N-acetylmuramyl pentapeptide synthase (COG0770; EC 6.3.2.10): FBF33_02790 (QCT39990.1, 426 aa)
- Rfe, UDP-N-acetylmuramyl pentapeptide phosphotransferase/UDP-N-acetylglucosamine-1-phosphate transferase (COG0472; EC 2.7.8.13): FBF33_01265 (QCT39709.1, 348 aa)
- MurG, UDP-N-acetylglucosamine:LPS N-acetylglucosamine transferase (COG0707; EC 2.4.1.227): FBF33_01275 (QCT39711.1, 385 aa)
- MurI, Glutamate racemase (COG0796; EC 5.1.1.3): FBF33_00865 (QCT39630.1, 279 aa)
- DdlA, D-alanine-D-alanine ligase (COG1181; EC 6.3.2.4): FBF33_02955 (QCT40014.1, 340 aa)
Not found in this genome: Alr (COG0787)
